Organism: Dissulfuribacter thermophilus. Proteins placed by automatic annotation (unreviewed entries).

Sub-pathway: D-glyceraldehyde 3-phosphate and beta-D-fructose 6-phosphate from D-ribose 5-phosphate and D-xylulose 5-phosphate (non-oxidative stage)
Step 2 of 3: transaldolase (EC 2.2.1.2). Genes: tal (DBT_1032, A0A1B9F7E3)
  D-sedoheptulose 7-phosphate + D-glyceraldehyde 3-phosphate = D-erythrose 4-phosphate + beta-D-fructose 6-phosphate [RHEA:17053]

Pathway: pentose phosphate pathway (carbohydrate degradation) in Dissulfuribacter thermophilus.
